ecModel_batch_improved (Yeast-Species-GEMs, ec_Naumovozyma_castellii_GEM): Reactions with no subsystem (part 16 of 19)
Organism: Naumovozyma castellii
3468 reactions and 634 genes.

- phosphatidylcholine (1-18:0, 2-16:1) [cell envelope] -> phosphatidylcholine (1-18:0, 2-16:1) [endoplasmic reticulum membrane]. phosphatidylcholine (1-18:0, 2-16:1) transport, ER membrane-cell envelope (reversible), no gene assigned.
- 1-acylglycerophosphocholine (18:0) + oleoyl-CoA -> phosphatidylcholine (1-18:0, 2-18:1) + CoA in the mitochondrial membrane. lysoPC acyltransferase (1-18:0, 2-18:1), mitochondrial membrane, no gene assigned.
- phosphatidylcholine (1-18:0, 2-18:1) [mitochondrial membrane] -> phosphatidylcholine (1-18:0, 2-18:1) [endoplasmic reticulum membrane]. phosphatidylcholine (1-18:0, 2-18:1) transport, ER membrane-mitochondrial membrane (reversible), no gene assigned.
- phosphatidylcholine (1-18:0, 2-18:1) [endoplasmic reticulum membrane] -> phosphatidylcholine (1-18:0, 2-18:1) [lipid particle]. phosphatidylcholine (1-18:0, 2-18:1) transport, ER membrane-lipid particle, no gene assigned.
- phosphatidylcholine (1-18:0, 2-18:1) [lipid particle] -> phosphatidylcholine (1-18:0, 2-18:1) [endoplasmic reticulum membrane]. phosphatidylcholine (1-18:0, 2-18:1) transport, ER membrane-lipid particle (reversible), no gene assigned.
- phosphatidylcholine (1-18:0, 2-18:1) [endoplasmic reticulum membrane] -> phosphatidylcholine (1-18:0, 2-18:1) [mitochondrial membrane]. phosphatidylcholine (1-18:0, 2-18:1) transport, ER membrane-mitochondrial membrane, no gene assigned.
- phosphatidylcholine (1-18:0, 2-18:1) [endoplasmic reticulum membrane] -> phosphatidylcholine (1-18:0, 2-18:1) [cell envelope]. phosphatidylcholine (1-18:0, 2-18:1) transport, ER membrane-cell envelope, no gene assigned.
- phosphatidylcholine (1-18:0, 2-18:1) [cell envelope] -> phosphatidylcholine (1-18:0, 2-18:1) [endoplasmic reticulum membrane]. phosphatidylcholine (1-18:0, 2-18:1) transport, ER membrane-cell envelope (reversible), no gene assigned.
- 1-acylglycerophosphocholine (18:1) + palmitoleoyl-CoA(4-) -> phosphatidylcholine (1-18:1, 2-16:1) + CoA in the mitochondrial membrane. lysoPC acyltransferase (1-18:1, 2-16:1), mitochondrial membrane, no gene assigned.
- phosphatidylcholine (1-18:1, 2-16:1) [mitochondrial membrane] -> phosphatidylcholine (1-18:1, 2-16:1) [endoplasmic reticulum membrane]. phosphatidylcholine (1-18:1, 2-16:1) transport, ER membrane-mitochondrial membrane (reversible), no gene assigned.
- phosphatidylcholine (1-18:1, 2-16:1) [endoplasmic reticulum membrane] -> phosphatidylcholine (1-18:1, 2-16:1) [lipid particle]. phosphatidylcholine (1-18:1, 2-16:1) transport, ER membrane-lipid particle, no gene assigned.
- phosphatidylcholine (1-18:1, 2-16:1) [lipid particle] -> phosphatidylcholine (1-18:1, 2-16:1) [endoplasmic reticulum membrane]. phosphatidylcholine (1-18:1, 2-16:1) transport, ER membrane-lipid particle (reversible), no gene assigned.
- phosphatidylcholine (1-18:1, 2-16:1) [endoplasmic reticulum membrane] -> phosphatidylcholine (1-18:1, 2-16:1) [mitochondrial membrane]. phosphatidylcholine (1-18:1, 2-16:1) transport, ER membrane-mitochondrial membrane, no gene assigned.
- phosphatidylcholine (1-18:1, 2-16:1) [endoplasmic reticulum membrane] -> phosphatidylcholine (1-18:1, 2-16:1) [cell envelope]. phosphatidylcholine (1-18:1, 2-16:1) transport, ER membrane-cell envelope, no gene assigned.
- phosphatidylcholine (1-18:1, 2-16:1) [cell envelope] -> phosphatidylcholine (1-18:1, 2-16:1) [endoplasmic reticulum membrane]. phosphatidylcholine (1-18:1, 2-16:1) transport, ER membrane-cell envelope (reversible), no gene assigned.
- 1-acylglycerophosphocholine (18:1) + oleoyl-CoA -> phosphatidylcholine (1-18:1, 2-18:1) + CoA in the mitochondrial membrane. lysoPC acyltransferase (1-18:1, 2-18:1), mitochondrial membrane, no gene assigned.
- phosphatidylcholine (1-18:1, 2-18:1) [mitochondrial membrane] -> phosphatidylcholine (1-18:1, 2-18:1) [endoplasmic reticulum membrane]. phosphatidylcholine (1-18:1, 2-18:1) transport, ER membrane-mitochondrial membrane (reversible), no gene assigned.
- phosphatidylcholine (1-18:1, 2-18:1) [endoplasmic reticulum membrane] -> phosphatidylcholine (1-18:1, 2-18:1) [lipid particle]. phosphatidylcholine (1-18:1, 2-18:1) transport, ER membrane-lipid particle, no gene assigned.
- phosphatidylcholine (1-18:1, 2-18:1) [lipid particle] -> phosphatidylcholine (1-18:1, 2-18:1) [endoplasmic reticulum membrane]. phosphatidylcholine (1-18:1, 2-18:1) transport, ER membrane-lipid particle (reversible), no gene assigned.
- phosphatidylcholine (1-18:1, 2-18:1) [endoplasmic reticulum membrane] -> phosphatidylcholine (1-18:1, 2-18:1) [mitochondrial membrane]. phosphatidylcholine (1-18:1, 2-18:1) transport, ER membrane-mitochondrial membrane, no gene assigned.
- phosphatidylcholine (1-18:1, 2-18:1) [endoplasmic reticulum membrane] -> phosphatidylcholine (1-18:1, 2-18:1) [cell envelope]. phosphatidylcholine (1-18:1, 2-18:1) transport, ER membrane-cell envelope, no gene assigned.
- phosphatidylcholine (1-18:1, 2-18:1) [cell envelope] -> phosphatidylcholine (1-18:1, 2-18:1) [endoplasmic reticulum membrane]. phosphatidylcholine (1-18:1, 2-18:1) transport, ER membrane-cell envelope (reversible), no gene assigned.
- malonyl-CoA [cytoplasm] -> malonyl-CoA [endoplasmic reticulum membrane]. malonyl-CoA transport, cytoplasm-ER membrane, no gene assigned.
- malonyl-CoA [endoplasmic reticulum membrane] -> malonyl-CoA [cytoplasm]. malonyl-CoA transport, cytoplasm-ER membrane (reversible), no gene assigned.
- lauroyl-CoA [cytoplasm] -> lauroyl-CoA [endoplasmic reticulum membrane]. lauroyl-CoA transport, cytoplasm-ER membrane, no gene assigned.
- lauroyl-CoA [endoplasmic reticulum membrane] -> lauroyl-CoA [cytoplasm]. lauroyl-CoA transport, cytoplasm-ER membrane (reversible), no gene assigned.
- lauroyl-CoA [cytoplasm] -> lauroyl-CoA [lipid particle]. lauroyl-CoA transport, cytoplasm-lipid particle, no gene assigned.
- lauroyl-CoA [lipid particle] -> lauroyl-CoA [cytoplasm]. lauroyl-CoA transport, cytoplasm-lipid particle (reversible), no gene assigned.
- myristoyl-CoA [cytoplasm] -> myristoyl-CoA [endoplasmic reticulum membrane]. myristoyl-CoA transport, cytoplasm-ER membrane, no gene assigned.
- myristoyl-CoA [endoplasmic reticulum membrane] -> myristoyl-CoA [cytoplasm]. myristoyl-CoA transport, cytoplasm-ER membrane (reversible), no gene assigned.
- myristoyl-CoA [cytoplasm] -> myristoyl-CoA [lipid particle]. myristoyl-CoA transport, cytoplasm-lipid particle, no gene assigned.
- myristoyl-CoA [lipid particle] -> myristoyl-CoA [cytoplasm]. myristoyl-CoA transport, cytoplasm-lipid particle (reversible), no gene assigned.
- palmitoleoyl-CoA(4-) [cytoplasm] -> palmitoleoyl-CoA(4-) [endoplasmic reticulum membrane]. palmitoleoyl-CoA transport, cytoplasm-ER membrane, no gene assigned.
- palmitoleoyl-CoA(4-) [endoplasmic reticulum membrane] -> palmitoleoyl-CoA(4-) [cytoplasm]. palmitoleoyl-CoA transport, cytoplasm-ER membrane (reversible), no gene assigned.
- palmitoleoyl-CoA(4-) [cytoplasm] -> palmitoleoyl-CoA(4-) [lipid particle]. palmitoleoyl-CoA transport, cytoplasm-lipid particle, no gene assigned.
- palmitoleoyl-CoA(4-) [lipid particle] -> palmitoleoyl-CoA(4-) [cytoplasm]. palmitoleoyl-CoA transport, cytoplasm-lipid particle (reversible), no gene assigned.
- palmitoleoyl-CoA(4-) [cytoplasm] -> palmitoleoyl-CoA(4-) [mitochondrial membrane]. palmitoleoyl-CoA transport, cytoplasm-mitochondrial membrane, no gene assigned.
- palmitoleoyl-CoA(4-) [mitochondrial membrane] -> palmitoleoyl-CoA(4-) [cytoplasm]. palmitoleoyl-CoA transport, cytoplasm-mitochondrial membrane (reversible), no gene assigned.
- oleoyl-CoA [cytoplasm] -> oleoyl-CoA [endoplasmic reticulum membrane]. oleoyl-CoA transport, cytoplasm-ER membrane, no gene assigned.
- oleoyl-CoA [endoplasmic reticulum membrane] -> oleoyl-CoA [cytoplasm]. oleoyl-CoA transport, cytoplasm-ER membrane (reversible), no gene assigned.
- oleoyl-CoA [cytoplasm] -> oleoyl-CoA [lipid particle]. oleoyl-CoA transport, cytoplasm-lipid particle, no gene assigned.
- oleoyl-CoA [lipid particle] -> oleoyl-CoA [cytoplasm]. oleoyl-CoA transport, cytoplasm-lipid particle (reversible), no gene assigned.
- oleoyl-CoA [cytoplasm] -> oleoyl-CoA [mitochondrial membrane]. oleoyl-CoA transport, cytoplasm-mitochondrial membrane, no gene assigned.
- oleoyl-CoA [mitochondrial membrane] -> oleoyl-CoA [cytoplasm]. oleoyl-CoA transport, cytoplasm-mitochondrial membrane (reversible), no gene assigned.
- icosanoyl-CoA [cytoplasm] -> icosanoyl-CoA [endoplasmic reticulum membrane]. icosanoyl-CoA transport, cytoplasm-ER membrane, no gene assigned.
- icosanoyl-CoA [endoplasmic reticulum membrane] -> icosanoyl-CoA [cytoplasm]. icosanoyl-CoA transport, cytoplasm-ER membrane (reversible), no gene assigned.
- icosanoyl-CoA [cytoplasm] -> icosanoyl-CoA [cell envelope]. icosanoyl-CoA transport, cell envelope-cytoplasm (reversible), no gene assigned.
- icosanoyl-CoA [cell envelope] -> icosanoyl-CoA [cytoplasm]. icosanoyl-CoA transport, cell envelope-cytoplasm, no gene assigned.
- CTP [cytoplasm] -> CTP [endoplasmic reticulum membrane]. CTP transport, cytoplasm-ER membrane, no gene assigned.
- CTP [endoplasmic reticulum membrane] -> CTP [cytoplasm]. CTP transport, cytoplasm-ER membrane (reversible), no gene assigned.
- CDP-ethanolamine [cytoplasm] -> CDP-ethanolamine [endoplasmic reticulum membrane]. CDP-ethanolamine transport, cytoplasm-ER membrane, no gene assigned.
- CDP-ethanolamine [endoplasmic reticulum membrane] -> CDP-ethanolamine [cytoplasm]. CDP-ethanolamine transport, cytoplasm-ER membrane (reversible), no gene assigned.
- CDP-choline [cytoplasm] -> CDP-choline [endoplasmic reticulum membrane]. CDP-choline transport, cytoplasm-ER membrane, no gene assigned.
- CDP-choline [endoplasmic reticulum membrane] -> CDP-choline [cytoplasm]. CDP-choline transport, cytoplasm-ER membrane (reversible), no gene assigned.
- 1-phosphatidyl-1D-myo-inositol (1-16:0, 2-16:1) [cytoplasm] -> 1-phosphatidyl-1D-myo-inositol (1-16:0, 2-16:1) [endoplasmic reticulum membrane]. 1-phosphatidyl-1D-myo-inositol (1-16:0, 2-16:1) transport, cytoplasm-ER membrane, no gene assigned.
- 1-phosphatidyl-1D-myo-inositol (1-16:0, 2-16:1) [endoplasmic reticulum membrane] -> 1-phosphatidyl-1D-myo-inositol (1-16:0, 2-16:1) [Golgi membrane]. 1-phosphatidyl-1D-myo-inositol (1-16:0, 2-16:1) transport, ER membrane-Golgi membrane, no gene assigned.
- 1-phosphatidyl-1D-myo-inositol (1-16:0, 2-16:1) [Golgi membrane] -> 1-phosphatidyl-1D-myo-inositol (1-16:0, 2-16:1) [endoplasmic reticulum membrane]. 1-phosphatidyl-1D-myo-inositol (1-16:0, 2-16:1) transport, ER membrane-Golgi membrane (reversible), no gene assigned.
- 1-phosphatidyl-1D-myo-inositol (1-16:0, 2-16:1) [endoplasmic reticulum membrane] -> 1-phosphatidyl-1D-myo-inositol (1-16:0, 2-16:1) [vacuolar membrane]. 1-phosphatidyl-1D-myo-inositol (1-16:0, 2-16:1) transport, ER membrane-vacuolar membrane, no gene assigned.
- 1-phosphatidyl-1D-myo-inositol (1-16:0, 2-16:1) [vacuolar membrane] -> 1-phosphatidyl-1D-myo-inositol (1-16:0, 2-16:1) [endoplasmic reticulum membrane]. 1-phosphatidyl-1D-myo-inositol (1-16:0, 2-16:1) transport, ER membrane-vacuolar membrane (reversible), no gene assigned.
- 1-phosphatidyl-1D-myo-inositol (1-16:0, 2-16:1) [endoplasmic reticulum membrane] -> 1-phosphatidyl-1D-myo-inositol (1-16:0, 2-16:1) [cell envelope]. 1-phosphatidyl-1D-myo-inositol (1-16:0, 2-16:1) transport, ER membrane-cell envelope, no gene assigned.
- 1-phosphatidyl-1D-myo-inositol (1-16:0, 2-16:1) [cell envelope] -> 1-phosphatidyl-1D-myo-inositol (1-16:0, 2-16:1) [endoplasmic reticulum membrane]. 1-phosphatidyl-1D-myo-inositol (1-16:0, 2-16:1) transport, ER membrane-cell envelope (reversible), no gene assigned.
- 1-phosphatidyl-1D-myo-inositol (1-16:0, 2-16:1) [endoplasmic reticulum membrane] -> 1-phosphatidyl-1D-myo-inositol (1-16:0, 2-16:1) [nucleus]. 1-phosphatidyl-1D-myo-inositol (1-16:0, 2-16:1) transport, ER membrane-nucleus, no gene assigned.
- 1-phosphatidyl-1D-myo-inositol (1-16:0, 2-16:1) [nucleus] -> 1-phosphatidyl-1D-myo-inositol (1-16:0, 2-16:1) [endoplasmic reticulum membrane]. 1-phosphatidyl-1D-myo-inositol (1-16:0, 2-16:1) transport, ER membrane-nucleus (reversible), no gene assigned.
- 1-phosphatidyl-1D-myo-inositol (1-16:0, 2-16:1) [endoplasmic reticulum membrane] -> 1-phosphatidyl-1D-myo-inositol (1-16:0, 2-16:1) [cytoplasm]. 1-phosphatidyl-1D-myo-inositol (1-16:0, 2-16:1) transport, cytoplasm-ER membrane (reversible), no gene assigned.
- 1-phosphatidyl-1D-myo-inositol (1-16:1, 2-16:1) [cytoplasm] -> 1-phosphatidyl-1D-myo-inositol (1-16:1, 2-16:1) [endoplasmic reticulum membrane]. 1-phosphatidyl-1D-myo-inositol (1-16:1, 2-16:1) transport, cytoplasm-ER membrane, no gene assigned.
- 1-phosphatidyl-1D-myo-inositol (1-16:1, 2-16:1) [endoplasmic reticulum membrane] -> 1-phosphatidyl-1D-myo-inositol (1-16:1, 2-16:1) [Golgi membrane]. 1-phosphatidyl-1D-myo-inositol (1-16:1, 2-16:1) transport, ER membrane-Golgi membrane, no gene assigned.
- 1-phosphatidyl-1D-myo-inositol (1-16:1, 2-16:1) [Golgi membrane] -> 1-phosphatidyl-1D-myo-inositol (1-16:1, 2-16:1) [endoplasmic reticulum membrane]. 1-phosphatidyl-1D-myo-inositol (1-16:1, 2-16:1) transport, ER membrane-Golgi membrane (reversible), no gene assigned.
- 1-phosphatidyl-1D-myo-inositol (1-16:1, 2-16:1) [endoplasmic reticulum membrane] -> 1-phosphatidyl-1D-myo-inositol (1-16:1, 2-16:1) [vacuolar membrane]. 1-phosphatidyl-1D-myo-inositol (1-16:1, 2-16:1) transport, ER membrane-vacuolar membrane, no gene assigned.
- 1-phosphatidyl-1D-myo-inositol (1-16:1, 2-16:1) [vacuolar membrane] -> 1-phosphatidyl-1D-myo-inositol (1-16:1, 2-16:1) [endoplasmic reticulum membrane]. 1-phosphatidyl-1D-myo-inositol (1-16:1, 2-16:1) transport, ER membrane-vacuolar membrane (reversible), no gene assigned.
- 1-phosphatidyl-1D-myo-inositol (1-16:1, 2-16:1) [endoplasmic reticulum membrane] -> 1-phosphatidyl-1D-myo-inositol (1-16:1, 2-16:1) [cell envelope]. 1-phosphatidyl-1D-myo-inositol (1-16:1, 2-16:1) transport, ER membrane-cell envelope, no gene assigned.
- 1-phosphatidyl-1D-myo-inositol (1-16:1, 2-16:1) [cell envelope] -> 1-phosphatidyl-1D-myo-inositol (1-16:1, 2-16:1) [endoplasmic reticulum membrane]. 1-phosphatidyl-1D-myo-inositol (1-16:1, 2-16:1) transport, ER membrane-cell envelope (reversible), no gene assigned.
- 1-phosphatidyl-1D-myo-inositol (1-16:1, 2-16:1) [endoplasmic reticulum membrane] -> 1-phosphatidyl-1D-myo-inositol (1-16:1, 2-16:1) [nucleus]. 1-phosphatidyl-1D-myo-inositol (1-16:1, 2-16:1) transport, ER membrane-nucleus, no gene assigned.
- 1-phosphatidyl-1D-myo-inositol (1-16:1, 2-16:1) [nucleus] -> 1-phosphatidyl-1D-myo-inositol (1-16:1, 2-16:1) [endoplasmic reticulum membrane]. 1-phosphatidyl-1D-myo-inositol (1-16:1, 2-16:1) transport, ER membrane-nucleus (reversible), no gene assigned.
- 1-phosphatidyl-1D-myo-inositol (1-16:1, 2-16:1) [endoplasmic reticulum membrane] -> 1-phosphatidyl-1D-myo-inositol (1-16:1, 2-16:1) [cytoplasm]. 1-phosphatidyl-1D-myo-inositol (1-16:1, 2-16:1) transport, cytoplasm-ER membrane (reversible), no gene assigned.
- 1-phosphatidyl-1D-myo-inositol (1-18:1, 2-16:1) [cytoplasm] -> 1-phosphatidyl-1D-myo-inositol (1-18:1, 2-16:1) [endoplasmic reticulum membrane]. 1-phosphatidyl-1D-myo-inositol (1-18:1, 2-16:1) transport, cytoplasm-ER membrane, no gene assigned.
- 1-phosphatidyl-1D-myo-inositol (1-18:1, 2-16:1) [endoplasmic reticulum membrane] -> 1-phosphatidyl-1D-myo-inositol (1-18:1, 2-16:1) [Golgi membrane]. 1-phosphatidyl-1D-myo-inositol (1-18:1, 2-16:1) transport, ER membrane-Golgi membrane, no gene assigned.
- 1-phosphatidyl-1D-myo-inositol (1-18:1, 2-16:1) [Golgi membrane] -> 1-phosphatidyl-1D-myo-inositol (1-18:1, 2-16:1) [endoplasmic reticulum membrane]. 1-phosphatidyl-1D-myo-inositol (1-18:1, 2-16:1) transport, ER membrane-Golgi membrane (reversible), no gene assigned.
- 1-phosphatidyl-1D-myo-inositol (1-18:1, 2-16:1) [endoplasmic reticulum membrane] -> 1-phosphatidyl-1D-myo-inositol (1-18:1, 2-16:1) [vacuolar membrane]. 1-phosphatidyl-1D-myo-inositol (1-18:1, 2-16:1) transport, ER membrane-vacuolar membrane, no gene assigned.
- 1-phosphatidyl-1D-myo-inositol (1-18:1, 2-16:1) [vacuolar membrane] -> 1-phosphatidyl-1D-myo-inositol (1-18:1, 2-16:1) [endoplasmic reticulum membrane]. 1-phosphatidyl-1D-myo-inositol (1-18:1, 2-16:1) transport, ER membrane-vacuolar membrane (reversible), no gene assigned.
- 1-phosphatidyl-1D-myo-inositol (1-18:1, 2-16:1) [endoplasmic reticulum membrane] -> 1-phosphatidyl-1D-myo-inositol (1-18:1, 2-16:1) [cell envelope]. 1-phosphatidyl-1D-myo-inositol (1-18:1, 2-16:1) transport, ER membrane-cell envelope, no gene assigned.
- 1-phosphatidyl-1D-myo-inositol (1-18:1, 2-16:1) [cell envelope] -> 1-phosphatidyl-1D-myo-inositol (1-18:1, 2-16:1) [endoplasmic reticulum membrane]. 1-phosphatidyl-1D-myo-inositol (1-18:1, 2-16:1) transport, ER membrane-cell envelope (reversible), no gene assigned.
- 1-phosphatidyl-1D-myo-inositol (1-18:1, 2-16:1) [endoplasmic reticulum membrane] -> 1-phosphatidyl-1D-myo-inositol (1-18:1, 2-16:1) [nucleus]. 1-phosphatidyl-1D-myo-inositol (1-18:1, 2-16:1) transport, ER membrane-nucleus, no gene assigned.
- 1-phosphatidyl-1D-myo-inositol (1-18:1, 2-16:1) [nucleus] -> 1-phosphatidyl-1D-myo-inositol (1-18:1, 2-16:1) [endoplasmic reticulum membrane]. 1-phosphatidyl-1D-myo-inositol (1-18:1, 2-16:1) transport, ER membrane-nucleus (reversible), no gene assigned.
- 1-phosphatidyl-1D-myo-inositol (1-18:1, 2-16:1) [endoplasmic reticulum membrane] -> 1-phosphatidyl-1D-myo-inositol (1-18:1, 2-16:1) [cytoplasm]. 1-phosphatidyl-1D-myo-inositol (1-18:1, 2-16:1) transport, cytoplasm-ER membrane (reversible), no gene assigned.
- 1-phosphatidyl-1D-myo-inositol (1-16:0, 2-18:1) [cytoplasm] -> 1-phosphatidyl-1D-myo-inositol (1-16:0, 2-18:1) [endoplasmic reticulum membrane]. 1-phosphatidyl-1D-myo-inositol (1-16:0, 2-18:1) transport, cytoplasm-ER membrane, no gene assigned.
- 1-phosphatidyl-1D-myo-inositol (1-16:0, 2-18:1) [endoplasmic reticulum membrane] -> 1-phosphatidyl-1D-myo-inositol (1-16:0, 2-18:1) [Golgi membrane]. 1-phosphatidyl-1D-myo-inositol (1-16:0, 2-18:1) transport, ER membrane-Golgi membrane, no gene assigned.
- 1-phosphatidyl-1D-myo-inositol (1-16:0, 2-18:1) [Golgi membrane] -> 1-phosphatidyl-1D-myo-inositol (1-16:0, 2-18:1) [endoplasmic reticulum membrane]. 1-phosphatidyl-1D-myo-inositol (1-16:0, 2-18:1) transport, ER membrane-Golgi membrane (reversible), no gene assigned.
- 1-phosphatidyl-1D-myo-inositol (1-16:0, 2-18:1) [endoplasmic reticulum membrane] -> 1-phosphatidyl-1D-myo-inositol (1-16:0, 2-18:1) [vacuolar membrane]. 1-phosphatidyl-1D-myo-inositol (1-16:0, 2-18:1) transport, ER membrane-vacuolar membrane, no gene assigned.
- 1-phosphatidyl-1D-myo-inositol (1-16:0, 2-18:1) [vacuolar membrane] -> 1-phosphatidyl-1D-myo-inositol (1-16:0, 2-18:1) [endoplasmic reticulum membrane]. 1-phosphatidyl-1D-myo-inositol (1-16:0, 2-18:1) transport, ER membrane-vacuolar membrane (reversible), no gene assigned.
- 1-phosphatidyl-1D-myo-inositol (1-16:0, 2-18:1) [endoplasmic reticulum membrane] -> 1-phosphatidyl-1D-myo-inositol (1-16:0, 2-18:1) [cell envelope]. 1-phosphatidyl-1D-myo-inositol (1-16:0, 2-18:1) transport, ER membrane-cell envelope, no gene assigned.
- 1-phosphatidyl-1D-myo-inositol (1-16:0, 2-18:1) [cell envelope] -> 1-phosphatidyl-1D-myo-inositol (1-16:0, 2-18:1) [endoplasmic reticulum membrane]. 1-phosphatidyl-1D-myo-inositol (1-16:0, 2-18:1) transport, ER membrane-cell envelope (reversible), no gene assigned.
- 1-phosphatidyl-1D-myo-inositol (1-16:0, 2-18:1) [endoplasmic reticulum membrane] -> 1-phosphatidyl-1D-myo-inositol (1-16:0, 2-18:1) [nucleus]. 1-phosphatidyl-1D-myo-inositol (1-16:0, 2-18:1) transport, ER membrane-nucleus, no gene assigned.
- 1-phosphatidyl-1D-myo-inositol (1-16:0, 2-18:1) [nucleus] -> 1-phosphatidyl-1D-myo-inositol (1-16:0, 2-18:1) [endoplasmic reticulum membrane]. 1-phosphatidyl-1D-myo-inositol (1-16:0, 2-18:1) transport, ER membrane-nucleus (reversible), no gene assigned.
- 1-phosphatidyl-1D-myo-inositol (1-16:0, 2-18:1) [endoplasmic reticulum membrane] -> 1-phosphatidyl-1D-myo-inositol (1-16:0, 2-18:1) [cytoplasm]. 1-phosphatidyl-1D-myo-inositol (1-16:0, 2-18:1) transport, cytoplasm-ER membrane (reversible), no gene assigned.
- 1-phosphatidyl-1D-myo-inositol (1-16:1, 2-18:1) [cytoplasm] -> 1-phosphatidyl-1D-myo-inositol (1-16:1, 2-18:1) [endoplasmic reticulum membrane]. 1-phosphatidyl-1D-myo-inositol (1-16:1, 2-18:1) transport, cytoplasm-ER membrane, no gene assigned.
- 1-phosphatidyl-1D-myo-inositol (1-16:1, 2-18:1) [endoplasmic reticulum membrane] -> 1-phosphatidyl-1D-myo-inositol (1-16:1, 2-18:1) [Golgi membrane]. 1-phosphatidyl-1D-myo-inositol (1-16:1, 2-18:1) transport, ER membrane-Golgi membrane, no gene assigned.
- 1-phosphatidyl-1D-myo-inositol (1-16:1, 2-18:1) [Golgi membrane] -> 1-phosphatidyl-1D-myo-inositol (1-16:1, 2-18:1) [endoplasmic reticulum membrane]. 1-phosphatidyl-1D-myo-inositol (1-16:1, 2-18:1) transport, ER membrane-Golgi membrane (reversible), no gene assigned.
- 1-phosphatidyl-1D-myo-inositol (1-16:1, 2-18:1) [endoplasmic reticulum membrane] -> 1-phosphatidyl-1D-myo-inositol (1-16:1, 2-18:1) [vacuolar membrane]. 1-phosphatidyl-1D-myo-inositol (1-16:1, 2-18:1) transport, ER membrane-vacuolar membrane, no gene assigned.
- 1-phosphatidyl-1D-myo-inositol (1-16:1, 2-18:1) [vacuolar membrane] -> 1-phosphatidyl-1D-myo-inositol (1-16:1, 2-18:1) [endoplasmic reticulum membrane]. 1-phosphatidyl-1D-myo-inositol (1-16:1, 2-18:1) transport, ER membrane-vacuolar membrane (reversible), no gene assigned.
- 1-phosphatidyl-1D-myo-inositol (1-16:1, 2-18:1) [endoplasmic reticulum membrane] -> 1-phosphatidyl-1D-myo-inositol (1-16:1, 2-18:1) [cell envelope]. 1-phosphatidyl-1D-myo-inositol (1-16:1, 2-18:1) transport, ER membrane-cell envelope, no gene assigned.
- 1-phosphatidyl-1D-myo-inositol (1-16:1, 2-18:1) [cell envelope] -> 1-phosphatidyl-1D-myo-inositol (1-16:1, 2-18:1) [endoplasmic reticulum membrane]. 1-phosphatidyl-1D-myo-inositol (1-16:1, 2-18:1) transport, ER membrane-cell envelope (reversible), no gene assigned.
- 1-phosphatidyl-1D-myo-inositol (1-16:1, 2-18:1) [endoplasmic reticulum membrane] -> 1-phosphatidyl-1D-myo-inositol (1-16:1, 2-18:1) [nucleus]. 1-phosphatidyl-1D-myo-inositol (1-16:1, 2-18:1) transport, ER membrane-nucleus, no gene assigned.
- 1-phosphatidyl-1D-myo-inositol (1-16:1, 2-18:1) [nucleus] -> 1-phosphatidyl-1D-myo-inositol (1-16:1, 2-18:1) [endoplasmic reticulum membrane]. 1-phosphatidyl-1D-myo-inositol (1-16:1, 2-18:1) transport, ER membrane-nucleus (reversible), no gene assigned.
- 1-phosphatidyl-1D-myo-inositol (1-16:1, 2-18:1) [endoplasmic reticulum membrane] -> 1-phosphatidyl-1D-myo-inositol (1-16:1, 2-18:1) [cytoplasm]. 1-phosphatidyl-1D-myo-inositol (1-16:1, 2-18:1) transport, cytoplasm-ER membrane (reversible), no gene assigned.
- 1-phosphatidyl-1D-myo-inositol (1-18:1, 2-18:1) [cytoplasm] -> 1-phosphatidyl-1D-myo-inositol (1-18:1, 2-18:1) [endoplasmic reticulum membrane]. 1-phosphatidyl-1D-myo-inositol (1-18:1, 2-18:1) transport, cytoplasm-ER membrane, no gene assigned.
- 1-phosphatidyl-1D-myo-inositol (1-18:1, 2-18:1) [endoplasmic reticulum membrane] -> 1-phosphatidyl-1D-myo-inositol (1-18:1, 2-18:1) [Golgi membrane]. 1-phosphatidyl-1D-myo-inositol (1-18:1, 2-18:1) transport, ER membrane-Golgi membrane, no gene assigned.
- 1-phosphatidyl-1D-myo-inositol (1-18:1, 2-18:1) [Golgi membrane] -> 1-phosphatidyl-1D-myo-inositol (1-18:1, 2-18:1) [endoplasmic reticulum membrane]. 1-phosphatidyl-1D-myo-inositol (1-18:1, 2-18:1) transport, ER membrane-Golgi membrane (reversible), no gene assigned.
- 1-phosphatidyl-1D-myo-inositol (1-18:1, 2-18:1) [endoplasmic reticulum membrane] -> 1-phosphatidyl-1D-myo-inositol (1-18:1, 2-18:1) [vacuolar membrane]. 1-phosphatidyl-1D-myo-inositol (1-18:1, 2-18:1) transport, ER membrane-vacuolar membrane, no gene assigned.
- 1-phosphatidyl-1D-myo-inositol (1-18:1, 2-18:1) [vacuolar membrane] -> 1-phosphatidyl-1D-myo-inositol (1-18:1, 2-18:1) [endoplasmic reticulum membrane]. 1-phosphatidyl-1D-myo-inositol (1-18:1, 2-18:1) transport, ER membrane-vacuolar membrane (reversible), no gene assigned.
- 1-phosphatidyl-1D-myo-inositol (1-18:1, 2-18:1) [endoplasmic reticulum membrane] -> 1-phosphatidyl-1D-myo-inositol (1-18:1, 2-18:1) [cell envelope]. 1-phosphatidyl-1D-myo-inositol (1-18:1, 2-18:1) transport, ER membrane-cell envelope, no gene assigned.
- 1-phosphatidyl-1D-myo-inositol (1-18:1, 2-18:1) [cell envelope] -> 1-phosphatidyl-1D-myo-inositol (1-18:1, 2-18:1) [endoplasmic reticulum membrane]. 1-phosphatidyl-1D-myo-inositol (1-18:1, 2-18:1) transport, ER membrane-cell envelope (reversible), no gene assigned.
- 1-phosphatidyl-1D-myo-inositol (1-18:1, 2-18:1) [endoplasmic reticulum membrane] -> 1-phosphatidyl-1D-myo-inositol (1-18:1, 2-18:1) [nucleus]. 1-phosphatidyl-1D-myo-inositol (1-18:1, 2-18:1) transport, ER membrane-nucleus, no gene assigned.
- 1-phosphatidyl-1D-myo-inositol (1-18:1, 2-18:1) [nucleus] -> 1-phosphatidyl-1D-myo-inositol (1-18:1, 2-18:1) [endoplasmic reticulum membrane]. 1-phosphatidyl-1D-myo-inositol (1-18:1, 2-18:1) transport, ER membrane-nucleus (reversible), no gene assigned.
- 1-phosphatidyl-1D-myo-inositol (1-18:1, 2-18:1) [endoplasmic reticulum membrane] -> 1-phosphatidyl-1D-myo-inositol (1-18:1, 2-18:1) [cytoplasm]. 1-phosphatidyl-1D-myo-inositol (1-18:1, 2-18:1) transport, cytoplasm-ER membrane (reversible), no gene assigned.
- sn-glycero-3-phosphocholine [endoplasmic reticulum membrane] -> sn-glycero-3-phosphocholine [cytoplasm]. sn-glycero-3-phosphocholine transport, ER membrane-cytoplasm, no gene assigned.
- sn-glycero-3-phosphocholine [cytoplasm] -> sn-glycero-3-phosphocholine [endoplasmic reticulum membrane]. sn-glycero-3-phosphocholine transport, ER membrane-cytoplasm (reversible), no gene assigned.
- 1-phosphatidyl-1D-myo-inositol 4,5-bisphosphate (1-16:0, 2-16:1) [cell envelope] -> 1-phosphatidyl-1D-myo-inositol 4,5-bisphosphate (1-16:0, 2-16:1) [cytoplasm]. 1-phosphatidyl-1D-myo-inositol 4,5-bisphosphate (1-16:0, 2-16:1) transport, cell envelope-cytoplasm, no gene assigned.
- 1-phosphatidyl-1D-myo-inositol 4,5-bisphosphate (1-16:0, 2-16:1) [cytoplasm] -> 1-phosphatidyl-1D-myo-inositol 4,5-bisphosphate (1-16:0, 2-16:1) [cell envelope]. 1-phosphatidyl-1D-myo-inositol 4,5-bisphosphate (1-16:0, 2-16:1) transport, cell envelope-cytoplasm (reversible), no gene assigned.
- 1-phosphatidyl-1D-myo-inositol 4,5-bisphosphate (1-16:0, 2-16:1) [cell envelope] -> 1-phosphatidyl-1D-myo-inositol 4,5-bisphosphate (1-16:0, 2-16:1) [endoplasmic reticulum membrane]. 1-phosphatidyl-1D-myo-inositol 4,5-bisphosphate (1-16:0, 2-16:1) transport, cell envelope-ER membrane, no gene assigned.
- 1-phosphatidyl-1D-myo-inositol 4,5-bisphosphate (1-16:0, 2-16:1) [endoplasmic reticulum membrane] -> 1-phosphatidyl-1D-myo-inositol 4,5-bisphosphate (1-16:0, 2-16:1) [cell envelope]. 1-phosphatidyl-1D-myo-inositol 4,5-bisphosphate (1-16:0, 2-16:1) transport, cell envelope-ER membrane (reversible), no gene assigned.
- 1-phosphatidyl-1D-myo-inositol 4,5-bisphosphate (1-16:0, 2-16:1) [cytoplasm] -> 1-phosphatidyl-1D-myo-inositol 4,5-bisphosphate (1-16:0, 2-16:1) [nucleus]. 1-phosphatidyl-1D-myo-inositol 4,5-bisphosphate (1-16:0, 2-16:1) transport, nucleus-cytoplasm (reversible), no gene assigned.
- 1-phosphatidyl-1D-myo-inositol 4,5-bisphosphate (1-16:0, 2-16:1) [nucleus] -> 1-phosphatidyl-1D-myo-inositol 4,5-bisphosphate (1-16:0, 2-16:1) [cytoplasm]. 1-phosphatidyl-1D-myo-inositol 4,5-bisphosphate (1-16:0, 2-16:1) transport, nucleus-cytoplasm, no gene assigned.
- 1-phosphatidyl-1D-myo-inositol 4,5-bisphosphate (1-16:1, 2-16:1) [cell envelope] -> 1-phosphatidyl-1D-myo-inositol 4,5-bisphosphate (1-16:1, 2-16:1) [cytoplasm]. 1-phosphatidyl-1D-myo-inositol 4,5-bisphosphate (1-16:1, 2-16:1) transport, cell envelope-cytoplasm, no gene assigned.
- 1-phosphatidyl-1D-myo-inositol 4,5-bisphosphate (1-16:1, 2-16:1) [cytoplasm] -> 1-phosphatidyl-1D-myo-inositol 4,5-bisphosphate (1-16:1, 2-16:1) [cell envelope]. 1-phosphatidyl-1D-myo-inositol 4,5-bisphosphate (1-16:1, 2-16:1) transport, cell envelope-cytoplasm (reversible), no gene assigned.
- 1-phosphatidyl-1D-myo-inositol 4,5-bisphosphate (1-16:1, 2-16:1) [cell envelope] -> 1-phosphatidyl-1D-myo-inositol 4,5-bisphosphate (1-16:1, 2-16:1) [endoplasmic reticulum membrane]. 1-phosphatidyl-1D-myo-inositol 4,5-bisphosphate (1-16:1, 2-16:1) transport, cell envelope-ER membrane, no gene assigned.
- 1-phosphatidyl-1D-myo-inositol 4,5-bisphosphate (1-16:1, 2-16:1) [endoplasmic reticulum membrane] -> 1-phosphatidyl-1D-myo-inositol 4,5-bisphosphate (1-16:1, 2-16:1) [cell envelope]. 1-phosphatidyl-1D-myo-inositol 4,5-bisphosphate (1-16:1, 2-16:1) transport, cell envelope-ER membrane (reversible), no gene assigned.
- 1-phosphatidyl-1D-myo-inositol 4,5-bisphosphate (1-16:1, 2-16:1) [cytoplasm] -> 1-phosphatidyl-1D-myo-inositol 4,5-bisphosphate (1-16:1, 2-16:1) [nucleus]. 1-phosphatidyl-1D-myo-inositol 4,5-bisphosphate (1-16:1, 2-16:1) transport, nucleus-cytoplasm (reversible), no gene assigned.
- 1-phosphatidyl-1D-myo-inositol 4,5-bisphosphate (1-16:1, 2-16:1) [nucleus] -> 1-phosphatidyl-1D-myo-inositol 4,5-bisphosphate (1-16:1, 2-16:1) [cytoplasm]. 1-phosphatidyl-1D-myo-inositol 4,5-bisphosphate (1-16:1, 2-16:1) transport, nucleus-cytoplasm, no gene assigned.
- 1-phosphatidyl-1D-myo-inositol 4,5-bisphosphate (1-18:0, 2-16:1) [cell envelope] -> 1-phosphatidyl-1D-myo-inositol 4,5-bisphosphate (1-18:0, 2-16:1) [cytoplasm]. 1-phosphatidyl-1D-myo-inositol 4,5-bisphosphate (1-18:0, 2-16:1) transport, cell envelope-cytoplasm, no gene assigned.
- 1-phosphatidyl-1D-myo-inositol 4,5-bisphosphate (1-18:0, 2-16:1) [cytoplasm] -> 1-phosphatidyl-1D-myo-inositol 4,5-bisphosphate (1-18:0, 2-16:1) [cell envelope]. 1-phosphatidyl-1D-myo-inositol 4,5-bisphosphate (1-18:0, 2-16:1) transport, cell envelope-cytoplasm (reversible), no gene assigned.
- 1-phosphatidyl-1D-myo-inositol 4,5-bisphosphate (1-18:0, 2-16:1) [cell envelope] -> 1-phosphatidyl-1D-myo-inositol 4,5-bisphosphate (1-18:0, 2-16:1) [endoplasmic reticulum membrane]. 1-phosphatidyl-1D-myo-inositol 4,5-bisphosphate (1-18:0, 2-16:1) transport, cell envelope-ER membrane, no gene assigned.
- 1-phosphatidyl-1D-myo-inositol 4,5-bisphosphate (1-18:0, 2-16:1) [endoplasmic reticulum membrane] -> 1-phosphatidyl-1D-myo-inositol 4,5-bisphosphate (1-18:0, 2-16:1) [cell envelope]. 1-phosphatidyl-1D-myo-inositol 4,5-bisphosphate (1-18:0, 2-16:1) transport, cell envelope-ER membrane (reversible), no gene assigned.
- 1-phosphatidyl-1D-myo-inositol 4,5-bisphosphate (1-18:0, 2-16:1) [cytoplasm] -> 1-phosphatidyl-1D-myo-inositol 4,5-bisphosphate (1-18:0, 2-16:1) [nucleus]. 1-phosphatidyl-1D-myo-inositol 4,5-bisphosphate (1-18:0, 2-16:1) transport, nucleus-cytoplasm (reversible), no gene assigned.
- 1-phosphatidyl-1D-myo-inositol 4,5-bisphosphate (1-18:0, 2-16:1) [nucleus] -> 1-phosphatidyl-1D-myo-inositol 4,5-bisphosphate (1-18:0, 2-16:1) [cytoplasm]. 1-phosphatidyl-1D-myo-inositol 4,5-bisphosphate (1-18:0, 2-16:1) transport, nucleus-cytoplasm, no gene assigned.
- 1-phosphatidyl-1D-myo-inositol 4,5-bisphosphate (1-18:1, 2-16:1) [cell envelope] -> 1-phosphatidyl-1D-myo-inositol 4,5-bisphosphate (1-18:1, 2-16:1) [cytoplasm]. 1-phosphatidyl-1D-myo-inositol 4,5-bisphosphate (1-18:1, 2-16:1) transport, cell envelope-cytoplasm, no gene assigned.
- 1-phosphatidyl-1D-myo-inositol 4,5-bisphosphate (1-18:1, 2-16:1) [cytoplasm] -> 1-phosphatidyl-1D-myo-inositol 4,5-bisphosphate (1-18:1, 2-16:1) [cell envelope]. 1-phosphatidyl-1D-myo-inositol 4,5-bisphosphate (1-18:1, 2-16:1) transport, cell envelope-cytoplasm (reversible), no gene assigned.
- 1-phosphatidyl-1D-myo-inositol 4,5-bisphosphate (1-18:1, 2-16:1) [cell envelope] -> 1-phosphatidyl-1D-myo-inositol 4,5-bisphosphate (1-18:1, 2-16:1) [endoplasmic reticulum membrane]. 1-phosphatidyl-1D-myo-inositol 4,5-bisphosphate (1-18:1, 2-16:1) transport, cell envelope-ER membrane, no gene assigned.
- 1-phosphatidyl-1D-myo-inositol 4,5-bisphosphate (1-18:1, 2-16:1) [endoplasmic reticulum membrane] -> 1-phosphatidyl-1D-myo-inositol 4,5-bisphosphate (1-18:1, 2-16:1) [cell envelope]. 1-phosphatidyl-1D-myo-inositol 4,5-bisphosphate (1-18:1, 2-16:1) transport, cell envelope-ER membrane (reversible), no gene assigned.
- 1-phosphatidyl-1D-myo-inositol 4,5-bisphosphate (1-18:1, 2-16:1) [cytoplasm] -> 1-phosphatidyl-1D-myo-inositol 4,5-bisphosphate (1-18:1, 2-16:1) [nucleus]. 1-phosphatidyl-1D-myo-inositol 4,5-bisphosphate (1-18:1, 2-16:1) transport, nucleus-cytoplasm (reversible), no gene assigned.
- 1-phosphatidyl-1D-myo-inositol 4,5-bisphosphate (1-18:1, 2-16:1) [nucleus] -> 1-phosphatidyl-1D-myo-inositol 4,5-bisphosphate (1-18:1, 2-16:1) [cytoplasm]. 1-phosphatidyl-1D-myo-inositol 4,5-bisphosphate (1-18:1, 2-16:1) transport, nucleus-cytoplasm, no gene assigned.
- 1-phosphatidyl-1D-myo-inositol 4,5-bisphosphate (1-16:0, 2-18:1) [cell envelope] -> 1-phosphatidyl-1D-myo-inositol 4,5-bisphosphate (1-16:0, 2-18:1) [cytoplasm]. 1-phosphatidyl-1D-myo-inositol 4,5-bisphosphate (1-16:0, 2-18:1) transport, cell envelope-cytoplasm, no gene assigned.
- 1-phosphatidyl-1D-myo-inositol 4,5-bisphosphate (1-16:0, 2-18:1) [cytoplasm] -> 1-phosphatidyl-1D-myo-inositol 4,5-bisphosphate (1-16:0, 2-18:1) [cell envelope]. 1-phosphatidyl-1D-myo-inositol 4,5-bisphosphate (1-16:0, 2-18:1) transport, cell envelope-cytoplasm (reversible), no gene assigned.
- 1-phosphatidyl-1D-myo-inositol 4,5-bisphosphate (1-16:0, 2-18:1) [cell envelope] -> 1-phosphatidyl-1D-myo-inositol 4,5-bisphosphate (1-16:0, 2-18:1) [endoplasmic reticulum membrane]. 1-phosphatidyl-1D-myo-inositol 4,5-bisphosphate (1-16:0, 2-18:1) transport, cell envelope-ER membrane, no gene assigned.
- 1-phosphatidyl-1D-myo-inositol 4,5-bisphosphate (1-16:0, 2-18:1) [endoplasmic reticulum membrane] -> 1-phosphatidyl-1D-myo-inositol 4,5-bisphosphate (1-16:0, 2-18:1) [cell envelope]. 1-phosphatidyl-1D-myo-inositol 4,5-bisphosphate (1-16:0, 2-18:1) transport, cell envelope-ER membrane (reversible), no gene assigned.
- 1-phosphatidyl-1D-myo-inositol 4,5-bisphosphate (1-16:0, 2-18:1) [cytoplasm] -> 1-phosphatidyl-1D-myo-inositol 4,5-bisphosphate (1-16:0, 2-18:1) [nucleus]. 1-phosphatidyl-1D-myo-inositol 4,5-bisphosphate (1-16:0, 2-18:1) transport, nucleus-cytoplasm (reversible), no gene assigned.
- 1-phosphatidyl-1D-myo-inositol 4,5-bisphosphate (1-16:0, 2-18:1) [nucleus] -> 1-phosphatidyl-1D-myo-inositol 4,5-bisphosphate (1-16:0, 2-18:1) [cytoplasm]. 1-phosphatidyl-1D-myo-inositol 4,5-bisphosphate (1-16:0, 2-18:1) transport, nucleus-cytoplasm, no gene assigned.
- 1-phosphatidyl-1D-myo-inositol 4,5-bisphosphate (1-16:1, 2-18:1) [cell envelope] -> 1-phosphatidyl-1D-myo-inositol 4,5-bisphosphate (1-16:1, 2-18:1) [cytoplasm]. 1-phosphatidyl-1D-myo-inositol 4,5-bisphosphate (1-16:1, 2-18:1) transport, cell envelope-cytoplasm, no gene assigned.
- 1-phosphatidyl-1D-myo-inositol 4,5-bisphosphate (1-16:1, 2-18:1) [cytoplasm] -> 1-phosphatidyl-1D-myo-inositol 4,5-bisphosphate (1-16:1, 2-18:1) [cell envelope]. 1-phosphatidyl-1D-myo-inositol 4,5-bisphosphate (1-16:1, 2-18:1) transport, cell envelope-cytoplasm (reversible), no gene assigned.
- 1-phosphatidyl-1D-myo-inositol 4,5-bisphosphate (1-16:1, 2-18:1) [cell envelope] -> 1-phosphatidyl-1D-myo-inositol 4,5-bisphosphate (1-16:1, 2-18:1) [endoplasmic reticulum membrane]. 1-phosphatidyl-1D-myo-inositol 4,5-bisphosphate (1-16:1, 2-18:1) transport, cell envelope-ER membrane, no gene assigned.
- 1-phosphatidyl-1D-myo-inositol 4,5-bisphosphate (1-16:1, 2-18:1) [endoplasmic reticulum membrane] -> 1-phosphatidyl-1D-myo-inositol 4,5-bisphosphate (1-16:1, 2-18:1) [cell envelope]. 1-phosphatidyl-1D-myo-inositol 4,5-bisphosphate (1-16:1, 2-18:1) transport, cell envelope-ER membrane (reversible), no gene assigned.
- 1-phosphatidyl-1D-myo-inositol 4,5-bisphosphate (1-16:1, 2-18:1) [cytoplasm] -> 1-phosphatidyl-1D-myo-inositol 4,5-bisphosphate (1-16:1, 2-18:1) [nucleus]. 1-phosphatidyl-1D-myo-inositol 4,5-bisphosphate (1-16:1, 2-18:1) transport, nucleus-cytoplasm (reversible), no gene assigned.
- 1-phosphatidyl-1D-myo-inositol 4,5-bisphosphate (1-16:1, 2-18:1) [nucleus] -> 1-phosphatidyl-1D-myo-inositol 4,5-bisphosphate (1-16:1, 2-18:1) [cytoplasm]. 1-phosphatidyl-1D-myo-inositol 4,5-bisphosphate (1-16:1, 2-18:1) transport, nucleus-cytoplasm, no gene assigned.
- 1-phosphatidyl-1D-myo-inositol 4,5-bisphosphate (1-18:0, 2-18:1) [cell envelope] -> 1-phosphatidyl-1D-myo-inositol 4,5-bisphosphate (1-18:0, 2-18:1) [cytoplasm]. 1-phosphatidyl-1D-myo-inositol 4,5-bisphosphate (1-18:0, 2-18:1) transport, cell envelope-cytoplasm, no gene assigned.
- 1-phosphatidyl-1D-myo-inositol 4,5-bisphosphate (1-18:0, 2-18:1) [cytoplasm] -> 1-phosphatidyl-1D-myo-inositol 4,5-bisphosphate (1-18:0, 2-18:1) [cell envelope]. 1-phosphatidyl-1D-myo-inositol 4,5-bisphosphate (1-18:0, 2-18:1) transport, cell envelope-cytoplasm (reversible), no gene assigned.
- 1-phosphatidyl-1D-myo-inositol 4,5-bisphosphate (1-18:0, 2-18:1) [cell envelope] -> 1-phosphatidyl-1D-myo-inositol 4,5-bisphosphate (1-18:0, 2-18:1) [endoplasmic reticulum membrane]. 1-phosphatidyl-1D-myo-inositol 4,5-bisphosphate (1-18:0, 2-18:1) transport, cell envelope-ER membrane, no gene assigned.
- 1-phosphatidyl-1D-myo-inositol 4,5-bisphosphate (1-18:0, 2-18:1) [endoplasmic reticulum membrane] -> 1-phosphatidyl-1D-myo-inositol 4,5-bisphosphate (1-18:0, 2-18:1) [cell envelope]. 1-phosphatidyl-1D-myo-inositol 4,5-bisphosphate (1-18:0, 2-18:1) transport, cell envelope-ER membrane (reversible), no gene assigned.
- 1-phosphatidyl-1D-myo-inositol 4,5-bisphosphate (1-18:0, 2-18:1) [cytoplasm] -> 1-phosphatidyl-1D-myo-inositol 4,5-bisphosphate (1-18:0, 2-18:1) [nucleus]. 1-phosphatidyl-1D-myo-inositol 4,5-bisphosphate (1-18:0, 2-18:1) transport, nucleus-cytoplasm (reversible), no gene assigned.